EMBL GEMs Bacillus hemicellulosilyticus JCM 9152: Nucleotide Salvage Pathway
Organism: Bacillus hemicellulosilyticus JCM 9152
92 reactions and 50 genes.
The model file names no subsystems; reactions are grouped by the subsystem or pathway that their identifiers have in BiGG, VMH, KEGG or MetaCyc, so a group may be only a fragment of its pathway.

1. 2',3'-cyclic-nucleotide phosphodiesterase (UMP) (periplasm) (23PDE2pp), EC 3.1.4.16
   2',3'-Cyclic UMP + H2O → 3'-UMP + H+  (periplasm)
   Genes: WP_035339839.1

2. 3'-nucleotidase (UMP) (periplasm) (3NTD2pp), EC 3.1.3.6
   3'-UMP + H2O → Phosphate + Uridine  (periplasm)
   Genes: WP_035339839.1

3. 2',3'-cyclic-nucleotide phosphodiesterase (CMP) (periplasm) (23PDE4pp), EC 3.1.4.16
   2',3'-Cyclic CMP + H2O → 3'-cmp + H+  (periplasm)
   Genes: WP_035339839.1

4. 3'-nucleotidase (CMP) (periplasm) (3NTD4pp), EC 3.1.3.6
   3'-cmp + H2O → Cytidine + Phosphate  (periplasm)
   Genes: WP_035339839.1

5. 2',3'-cyclic-nucleotide phosphodiesterase (AMP) (periplasm) (23PDE7pp), EC 3.1.4.16
   2',3'-Cyclic AMP + H2O → 3'-AMP + H+  (periplasm)
   Genes: WP_035339839.1

6. 3'-nucleotidase (AMP) (periplasm) (3NTD7pp), EC 3.1.3.6
   3'-AMP + H2O → Adenosine + Phosphate  (periplasm)
   Genes: WP_035339839.1

7. 2',3'-cyclic-nucleotide phosphodiesterase (GMP) (periplasm) (23PDE9pp), EC 3.1.4.16
   2',3'-Cyclic GMP + H2O → 3'-GMP + H+  (periplasm)
   Genes: WP_035339839.1

8. 3'-nucleotidase (GMP) (periplasm) (3NTD9pp), EC 3.1.3.6
   3'-GMP + H2O → Guanosine + Phosphate  (periplasm)
   Genes: WP_035339839.1

9. Adenylate kinase (ADK1), EC 2.7.4.3
   AMP + ATP ⇌ 2 ADP  (cytosol)
   Genes: WP_035345262.1

10. ATP amine hydrolysis (spontaneous) (ATPHs), EC 3.5.4.18
   ATP + H+ + H2O → ITP + Ammonium  (cytosol)
   Genes: none (spontaneous)

11. Nucleoside-triphosphatase (ITP) (NTP10), EC 3.6.1.5
   H2O + ITP → H+ + IDP + Phosphate  (cytosol)
   Genes: WP_035340502.1 or WP_035346687.1

12. Nucleoside triphosphate pyrophosphorylase (itp) (NTPP9), EC 3.6.1.8
   H2O + ITP → H+ + IMP + Diphosphate  (cytosol)
   Genes: WP_035342594.1 or WP_035345807.1

13. Cytosine deaminase (CSND), EC 3.5.4.1
   Cytosine + H+ + H2O → Ammonium + Uracil  (cytosol)
   Genes: WP_035341816.1 or WP_035342054.1

14. Deoxyuridine phosphorylase (DURIPP), EC 2.4.2.4
   Deoxyuridine + Phosphate ⇌ 2-Deoxy-D-ribose 1-phosphate + Uracil  (cytosol)
   Genes: WP_035344113.1 or WP_035344117.1

15. Purine-nucleoside phosphorylase (Deoxyadenosine) (PUNP2), EC 2.4.2.1
   Deoxyadenosine + Phosphate ⇌ 2-Deoxy-D-ribose 1-phosphate + Adenine  (cytosol)
   Genes: WP_035344113.1

16. Purine-nucleoside phosphorylase (Deoxyguanosine) (PUNP4), EC 2.4.2.4
   Deoxyguanosine + Phosphate ⇌ 2-Deoxy-D-ribose 1-phosphate + Guanine  (cytosol)
   Genes: WP_035344113.1

17. Purine-nucleoside phosphorylase (Deoxyinosine) (PUNP6), EC 2.4.2.4
   Deoxyinosine + Phosphate ⇌ 2-Deoxy-D-ribose 1-phosphate + Hypoxanthine  (cytosol)
   Genes: WP_035344113.1

18. Thymidine phosphorylase (TMDPP), EC 2.4.2.4
   Phosphate + Thymidine ⇌ 2-Deoxy-D-ribose 1-phosphate + Thymine  (cytosol)
   Genes: WP_035344117.1

19. Hypoxanthine phosphoribosyltransferase (Hypoxanthine) (HXPRT), EC 2.4.2.8
   Hypoxanthine + 5-Phospho-alpha-D-ribose 1-diphosphate → IMP + Diphosphate  (cytosol)
   Genes: WP_081728066.1

20. Purine-nucleoside phosphorylase (Inosine) (PUNP5), EC 2.4.2.15
   Inosine + Phosphate ⇌ Hypoxanthine + Alpha-D-Ribose 1-phosphate  (cytosol)
   Genes: WP_035344113.1

21. Purine-nucleoside phosphorylase (Adenosine) (PUNP1), EC 2.4.2.1
   Adenosine + Phosphate ⇌ Adenine + Alpha-D-Ribose 1-phosphate  (cytosol)
   Genes: WP_035344113.1

22. Adenine deaminase (ADD), EC 3.5.4.2
   Adenine + H+ + H2O → Hypoxanthine + Ammonium  (cytosol)
   Genes: WP_035341203.1 or WP_035341445.1

23. Adenine phosphoribosyltransferase (ADPT), EC 2.4.2.8
   Adenine + 5-Phospho-alpha-D-ribose 1-diphosphate → AMP + Diphosphate  (cytosol)
   Genes: WP_035343089.1

24. Purine-nucleoside phosphorylase (Guanosine) (PUNP3), EC 2.4.2.15
   Guanosine + Phosphate ⇌ Guanine + Alpha-D-Ribose 1-phosphate  (cytosol)
   Genes: WP_035344113.1

25. Guanine deaminase (GUAD), EC 3.5.4.3
   Guanine + H+ + H2O → Ammonium + Xanthine  (cytosol)
   Genes: WP_035341861.1

26. Purine-nucleoside phosphorylase (Xanthosine) (PUNP7), EC 2.4.2.1
   Phosphate + Xanthosine ⇌ Alpha-D-Ribose 1-phosphate + Xanthine  (cytosol)
   Genes: WP_035344113.1

27. Pyrimidine-nucleoside phosphorylase (uracil) (PYNP2r), EC 2.4.2.3
   Phosphate + Uridine ⇌ Alpha-D-Ribose 1-phosphate + Uracil  (cytosol)
   Genes: WP_035344117.1 or WP_081728093.1

28. Uracil phosphoribosyltransferase (UPPRT), EC 2.4.2.9
   5-Phospho-alpha-D-ribose 1-diphosphate + Uracil → Diphosphate + UMP  (cytosol)
   Genes: WP_035340469.1 or WP_035344701.1

29. 5'-nucleotidase (UMP) (NTD2), EC 3.1.3.5
   H2O + UMP → Phosphate + Uridine  (cytosol)
   Genes: WP_035343166.1 or WP_035343434.1 or WP_052015585.1

30. Uridine kinase  ATPUridine (URIK1), EC 2.7.1.48
   ATP + Uridine → ADP + H+ + UMP  (cytosol)
   Genes: WP_035346544.1 or WP_035347493.1

31. UMP kinase (UMPK), EC 2.7.4.4
   ATP + UMP ⇌ ADP + UDP  (cytosol)
   Genes: WP_035340128.1 or WP_035340748.1

32. Uridine kinase (GTP:Uridine) (URIK2), EC 2.7.1.48
   GTP + Uridine → GDP + H+ + UMP  (cytosol)
   Genes: WP_035346544.1 or WP_035347493.1

33. Xanthine phosphoribosyltransferase (XPPT), EC 2.4.2.8
   5-Phospho-alpha-D-ribose 1-diphosphate + Xanthine → Diphosphate + Xanthosine 5'-phosphate  (cytosol)
   Genes: WP_035345785.1

34. 5'-nucleotidase (XMP) (NTD10), EC 3.1.3.5
   H2O + Xanthosine 5'-phosphate → Phosphate + Xanthosine  (cytosol)
   Genes: WP_052015585.1

35. Guanine phosphoribosyltransferase (GUAPRT), EC 2.4.2.8
   Guanine + 5-Phospho-alpha-D-ribose 1-diphosphate → GMP + Diphosphate  (cytosol)
   Genes: WP_035343089.1 or WP_081728066.1

36. Guanylate kinase (GMP:ATP) (GK1), EC 2.7.4.8
   ATP + GMP ⇌ ADP + GDP  (cytosol)
   Genes: WP_035340489.1

37. 5'-nucleotidase (GMP) (NTD9), EC 3.1.3.5
   GMP + H2O → Guanosine + Phosphate  (cytosol)
   Genes: WP_052015585.1

38. Cytidylate kinase (CMP) (CYTK1), EC 2.7.4.25
   ATP + CMP ⇌ ADP + CDP  (cytosol)
   Genes: WP_035340128.1

39. Nucleoside-diphosphate kinase (ATP:CDP) (NDPK3), EC 2.7.4.6
   ATP + CDP ⇌ ADP + CTP  (cytosol)
   Genes: WP_035340159.1

40. Nucleoside-triphosphatase (CTP) (NTP5), EC 3.6.1.5
   CTP + H2O → CDP + H+ + Phosphate  (cytosol)
   Genes: WP_035340502.1

41. Ribonucleoside-diphosphate reductase (CDP) (RNDR3), EC 1.17.4.1
   CDP + Reduced thioredoxin → DCDP + H2O + Oxidized thioredoxin  (cytosol)
   Genes: WP_035345994.1 or (WP_035341205.1 and WP_035341208.1)

42. Cytidylate kinase (dCMP) (CYTK2), EC 2.7.4.25
   ATP + DCMP ⇌ ADP + DCDP  (cytosol)
   Genes: WP_035340128.1

43. Nucleoside-diphosphate kinase (ATP:dCDP) (NDPK7), EC 2.7.4.6
   ATP + DCDP ⇌ ADP + DCTP  (cytosol)
   Genes: WP_035340159.1

44. Nucleoside triphosphate pyrophosphorylase (dctp) (NTPP3), EC 3.6.1.65
   DCTP + H2O → DCMP + H+ + Diphosphate  (cytosol)
   Genes: WP_035345807.1 or WP_035347316.1

45. 5'-nucleotidase (dCMP) (NTD3), EC 3.1.3.89
   DCMP + H2O → Deoxycytidine + Phosphate  (cytosol)
   Genes: WP_052015585.1

46. Deoxycytidine deaminase (DCYTD), EC 3.5.4.5
   Deoxycytidine + H+ + H2O → Deoxyuridine + Ammonium  (cytosol)
   Genes: WP_035343575.1

47. Deoxyuridine kinase (ATP:Deoxyuridine) (DURIK1), EC 2.7.1.21
   ATP + Deoxyuridine → ADP + DUMP + H+  (cytosol)
   Genes: WP_035344665.1

48. 5'-nucleotidase (dUMP) (NTD1), EC 3.1.3.89
   DUMP + H2O → Deoxyuridine + Phosphate  (cytosol)
   Genes: WP_035343166.1 or WP_035343434.1 or WP_052015585.1

49. Thymidylate synthase (TMDS), EC 2.1.1.45
   DUMP + 5,10-Methylenetetrahydrofolate → 7,8-Dihydrofolate + DTMP  (cytosol)
   Genes: WP_035342806.1

50. DTMP kinase (DTMPK), EC 2.7.4.9
   ATP + DTMP ⇌ ADP + DTDP  (cytosol)
   Genes: WP_035345745.1

51. Nucleoside-diphosphate kinase (ATP:dTDP) (NDPK4), EC 2.7.4.6
   ATP + DTDP ⇌ ADP + DTTP  (cytosol)
   Genes: WP_035340159.1

52. Nucleoside triphosphate pyrophosphorylase (dttp) (NTPP7), EC 3.6.1.19
   DTTP + H2O → DTMP + H+ + Diphosphate  (cytosol)
   Genes: WP_035345807.1

53. 5'-nucleotidase (dTMP) (NTD5), EC 3.1.3.89
   DTMP + H2O → Phosphate + Thymidine  (cytosol)
   Genes: WP_035343166.1 or WP_035343434.1 or WP_052015585.1

54. Thymidine kinase (ATP:thymidine) (TMDK1), EC 2.7.1.21
   ATP + Thymidine → ADP + DTMP + H+  (cytosol)
   Genes: WP_035344665.1

55. Uridylate kinase (dUMP) (URIDK2r), EC 2.7.4.9
   ATP + DUMP ⇌ ADP + DUDP  (cytosol)
   Genes: WP_035340128.1 or WP_035340748.1 or WP_035345745.1

56. Nucleoside-diphosphate kinase (ATP:dUDP) (NDPK6), EC 2.7.4.6
   ATP + DUDP ⇌ ADP + DUTP  (cytosol)
   Genes: WP_035340159.1

57. Nucleoside triphosphate pyrophosphorylase (ctp) (NTPP4), EC 3.6.1.8
   CTP + H2O → CMP + H+ + Diphosphate  (cytosol)
   Genes: WP_035345807.1 or WP_035347316.1

58. Ribonucleoside triphosphate reductase  CTP (RNTR3), EC 1.17.4.2
   CTP + Reduced thioredoxin → DCTP + H2O + Oxidized thioredoxin  (cytosol)
   Genes: WP_035340255.1

59. Diguanylate cyclase (DGUNC)
   2 GTP → 2 Diphosphate + Cyclic diguanosine monophosphate  (cytosol)
   Genes: WP_035342345.1 or WP_035344659.1 or WP_035345006.1 or WP_052015669.1 or WP_052015741.1 or WP_052015773.1 or WP_081727892.1 or WP_081727929.1 or WP_081727956.1

60. GTP amine hydrolysis (spontaneous) (GTPHs)
   GTP + H+ + H2O → Ammonium + XTP  (cytosol)
   Genes: none (spontaneous)

61. Nucleoside triphosphate pyrophosphorylase (xtp) (NTPP11), EC 3.6.1.66
   H2O + XTP → H+ + Diphosphate + Xanthosine 5'-phosphate  (cytosol)
   Genes: WP_035342594.1

62. Linear diguanylate phosphodiesterase (LDGUNPD)
   H2O + 5-Phosphoguanylyl(3->5)guanosine → 2 GMP + H+  (cytosol)

63. Nucleoside-diphosphate kinase (ATP:GDP) (NDPK1), EC 2.7.4.6
   ATP + GDP ⇌ ADP + GTP  (cytosol)
   Genes: WP_035340159.1

64. Nucleoside-diphosphate kinase (ATP:UDP) (NDPK2), EC 2.7.4.6
   ATP + UDP ⇌ ADP + UTP  (cytosol)
   Genes: WP_035340159.1

65. Nucleoside triphosphate pyrophosphorylase (utp) (NTPP8), EC 3.6.1.8
   H2O + UTP → H+ + Diphosphate + UMP  (cytosol)
   Genes: WP_035345807.1

66. Ribonucleoside triphosphate reductase  UTP (RNTR4), EC 1.17.4.2
   Reduced thioredoxin + UTP → DUTP + H2O + Oxidized thioredoxin  (cytosol)
   Genes: WP_035340255.1

67. Nicotinate-nucleotide adenylyltransferase (NNATr), EC 2.7.7.18
   ATP + H+ + Nicotinate D-ribonucleotide ⇌ Deamino-NAD+ + Diphosphate  (cytosol)
   Genes: WP_035345647.1

68. 5'-nucleotidase (CMP) (NTD4), EC 3.1.3.91
   CMP + H2O → Cytidine + Phosphate  (cytosol)
   Genes: WP_052015585.1

69. Cytidine deaminase (CYTD), EC 3.5.4.5
   Cytidine + H+ + H2O → Ammonium + Uridine  (cytosol)
   Genes: WP_035343575.1

70. ATP:cytidine 5'-phosphotransferase (CYTDK1), EC 2.7.1.48
   ATP + Cytidine → ADP + CMP + H+  (cytosol)
   Genes: WP_035346544.1

71. Cytidine kinase (GTP) (CYTDK2), EC 2.7.1.48
   Cytidine + GTP → CMP + GDP + H+  (cytosol)
   Genes: WP_035346544.1 or WP_035347493.1

72. 5'-nucleotidase (AMP) (NTD7), EC 3.1.3.5
   AMP + H2O → Adenosine + Phosphate  (cytosol)
   Genes: WP_052015585.1

73. Nucleoside-triphosphatase (GTP) (NTP3), EC 3.6.5.6
   GTP + H2O → GDP + H+ + Phosphate  (cytosol)
   Genes: WP_035340502.1

74. Nucleoside triphosphate pyrophosphorylase (gtp) (NTPP2), EC 3.6.1.8
   GTP + H2O → GMP + H+ + Diphosphate  (cytosol)
   Genes: WP_035345807.1

75. Nucleoside triphosphate pyrophosphorylase (atp) (NTPP6), EC 3.6.1.8
   ATP + H2O → AMP + H+ + Diphosphate  (cytosol)
   Genes: WP_035345807.1

76. 3',5'-cyclic-nucleotide phosphodiesterase (PDE1), EC 3.1.4.53
   CAMP + H2O → AMP + H+  (cytosol)
   Genes: WP_081727893.1

77. Ribonucleoside-diphosphate reductase (ADP) (RNDR1), EC 1.17.4.1
   ADP + Reduced thioredoxin → DADP + H2O + Oxidized thioredoxin  (cytosol)
   Genes: WP_035345994.1 or (WP_035341205.1 and WP_035341208.1)

78. Deoxyadenylate kinase (DADK), EC 2.7.4.3
   ATP + DAMP ⇌ ADP + DADP  (cytosol)
   Genes: WP_035340210.1 or WP_035345262.1

79. Nucleoside-diphosphate kinase (ATP:dADP) (NDPK8), EC 2.7.4.6
   ATP + DADP ⇌ ADP + DATP  (cytosol)
   Genes: WP_035340159.1

80. DATP amine hydrolysis (spontaneous) (DATPHs)
   DATP + H+ + H2O → DITP + Ammonium  (cytosol)
   Genes: none (spontaneous)

81. Nucleoside triphosphate pyrophosphorylase (ditp) (NTPP10), EC 3.6.1.66
   DITP + H2O → DIMP + H+ + Diphosphate  (cytosol)
   Genes: WP_035342594.1 or WP_035345807.1

82. 5'-nucleotidase (dIMP) (NTD12)
   DIMP + H2O → Deoxyinosine + Phosphate  (cytosol)

83. Nucleoside triphosphate pyrophosphorylase (datp) (NTPP5), EC 3.6.1.19
   DATP + H2O → DAMP + H+ + Diphosphate  (cytosol)
   Genes: WP_035345807.1 or WP_081728055.1

84. 5'-nucleotidase (dAMP) (NTD6), EC 3.1.3.89
   DAMP + H2O → Deoxyadenosine + Phosphate  (cytosol)
   Genes: WP_052015585.1

85. Ribonucleoside-diphosphate reductase (GDP) (RNDR2), EC 1.17.4.1
   GDP + Reduced thioredoxin → DGDP + H2O + Oxidized thioredoxin  (cytosol)
   Genes: WP_035345994.1 or (WP_035341205.1 and WP_035341208.1)

86. Deoxyguanylate kinase (dGMP:ATP) (DGK1), EC 2.7.4.8
   ATP + DGMP ⇌ ADP + DGDP  (cytosol)
   Genes: WP_035340489.1

87. Nucleoside-diphosphate kinase (ATP:dGDP) (NDPK5), EC 2.7.4.6
   ATP + DGDP ⇌ ADP + DGTP  (cytosol)
   Genes: WP_035340159.1

88. Nucleoside triphosphate pyrophosphorylase (dgtp) (NTPP1), EC 3.6.1.19
   DGTP + H2O → DGMP + H+ + Diphosphate  (cytosol)
   Genes: WP_035345807.1

89. 5'-nucleotidase (dGMP) (NTD8), EC 3.1.3.89
   DGMP + H2O → Deoxyguanosine + Phosphate  (cytosol)
   Genes: WP_052015585.1

90. Ribonucleoside-diphosphate reductase (UDP) (RNDR4), EC 1.17.4.1
   Reduced thioredoxin + UDP → DUDP + H2O + Oxidized thioredoxin  (cytosol)
   Genes: WP_035345994.1 or (WP_035341205.1 and WP_035341208.1)

91. Ribonucleoside triphosphate reductase  ATP (RNTR1), EC 1.17.4.2
   ATP + Reduced thioredoxin → DATP + H2O + Oxidized thioredoxin  (cytosol)
   Genes: WP_035340255.1

92. Ribonucleoside triphosphate reductase  GTP (RNTR2), EC 1.17.4.2
   GTP + Reduced thioredoxin → DGTP + H2O + Oxidized thioredoxin  (cytosol)
   Genes: WP_035340255.1